Pathway: Nitrogen metabolism - Thauera aminoaromatica
KEGG pathway tmz00910
Organism: Thauera aminoaromatica (Prokaryotes > Bacteria > Betaproteobacteria > Thauera)
Projected from a reference pathway through KEGG orthologs, so not all of it need apply to this organism.
Class: Metabolism > Energy metabolism

Denitrification, nitrate => nitrogen (module M00529, complete in this genome):
1. Nitrate <=> Nitrite. Nitrite + Acceptor + H2O <=> Nitrate + Reduced acceptor (R00798, EC 1.7.99.-). Catalysed by nitrate reductase / nitrite oxidoreductase, alpha subunit: Tmz1t_2635; nitrate reductase / nitrite oxidoreductase, beta subunit: Tmz1t_2634; assimilatory nitrate reductase catalytic subunit: Tmz1t_1147; nitrate reductase gamma subunit: Tmz1t_2632; nitrate reductase (cytochrome): Tmz1t_4009; nitrate reductase (cytochrome), electron transfer subunit: Tmz1t_4006.
- Alternative to step 1: Nitrate => Nitrite. 2 Ferrocytochrome + Nitrate <=> 2 Ferricytochrome + Nitrite + H2O (R03071, EC 1.9.6.1). Catalysed by nitrate reductase (cytochrome): Tmz1t_4009.
2. Nitrite => Nitric oxide. Nitric oxide + H2O + Ferricytochrome c <=> Nitrite + Ferrocytochrome c + H+ (R00783, EC 1.7.2.1). Catalysed by nitrite reductase (NO-forming) / hydroxylamine reductase: Tmz1t_2618. Alternatively: Nitric oxide + H2O + Oxidized azurin <=> Nitrite + Reduced azurin + H+ (R00785, EC 1.7.2.1). Catalysed by nitrite reductase (NO-forming) / hydroxylamine reductase: Tmz1t_2618.
3. Nitric oxide => Nitrous oxide. 2 Nitric oxide + 2 Ferrocytochrome c + 2 H+ <=> Nitrous oxide + 2 Ferricytochrome c + H2O (R00294, EC 1.7.2.5). Catalysed by nitric oxide reductase subunit C: Tmz1t_2597; nitric oxide reductase subunit B: Tmz1t_2598.
4. Nitrous oxide => Nitrogen. Nitrogen + 2 Ferricytochrome c + H2O <=> Nitrous oxide + 2 Ferrocytochrome c + 2 H+ (R02804, EC 1.7.2.4). Catalysed by nitrous-oxide reductase: Tmz1t_0664.

Assimilatory nitrate reduction, nitrate => ammonia (module M00531, complete in this genome):
1. Nitrate <=> Nitrite. Reaction R00798 (Tmz1t_2635, Tmz1t_2634, Tmz1t_1147, Tmz1t_2632, Tmz1t_4009, Tmz1t_4006), as in step 1 of module M00529.
2. Nitrite => Ammonia. Ammonia + 3 NAD+ + 2 H2O <=> Nitrite + 3 NADH + 3 H+ (R00787, EC 1.7.1.4). Catalysed by nitrite reductase [NAD(P)H] small subunit: Tmz1t_1143; nitrite reductase [NAD(P)H] large subunit: Tmz1t_1142. Alternatively: Ammonia + 3 NADP+ + 2 H2O <=> Nitrite + 3 NADPH + 3 H+ (R00789, EC 1.7.1.4). Catalysed by nitrite reductase [NAD(P)H] small subunit: Tmz1t_1143; nitrite reductase [NAD(P)H] large subunit: Tmz1t_1142.

Further reactions:
- Nitrate => Nitrite. Nitrate + Hydroquinone <=> Nitrite + Quinone + H2O (R09497, EC 1.7.5.1). Catalysed by nitrate reductase / nitrite oxidoreductase, alpha subunit: Tmz1t_2635; nitrate reductase / nitrite oxidoreductase, beta subunit: Tmz1t_2634; nitrate reductase gamma subunit: Tmz1t_2632.
- Ammonia => L-Glutamine. ATP + L-Glutamate + Ammonia <=> ADP + Orthophosphate + L-Glutamine (R00253, EC 6.3.1.2). Catalysed by glutamine synthetase: Tmz1t_3648.
- L-Glutamate <=> Ammonia. L-Glutamate + NAD+ + H2O <=> 2-Oxoglutarate + Ammonia + NADH + H+ (R00243, EC 1.4.1.2, 1.4.1.3). Catalysed by glutamate dehydrogenase (NAD(P)+): Tmz1t_1333; glutamate dehydrogenase: Tmz1t_1660.
- L-Glutamate <=> Ammonia. L-Glutamate + NADP+ + H2O <=> 2-Oxoglutarate + Ammonia + NADPH + H+ (R00248, EC 1.4.1.13, 1.4.1.3, 1.4.1.4). Catalysed by glutamate dehydrogenase (NAD(P)+): Tmz1t_1333; glutamate dehydrogenase (NADP+): Tmz1t_0452; glutamate synthase (NADPH) large chain: Tmz1t_0842; glutamate synthase (NADPH) small chain: Tmz1t_0843.
- L-Glutamine => L-Glutamate. 2 L-Glutamate + NADP+ <=> L-Glutamine + 2-Oxoglutarate + NADPH + H+ (R00114, EC 1.4.1.13). Catalysed by glutamate synthase (NADPH) large chain: Tmz1t_0842; glutamate synthase (NADPH) small chain: Tmz1t_0843.
- CO2 => HCO3-. HCO3- + H+ <=> CO2 + H2O (R10092, EC 4.2.1.1). Catalysed by carbonic anhydrase: Tmz1t_0731, Tmz1t_4077; carbonic anhydrase: Tmz1t_3462.
- Hydroxylamine => Ammonia. Ammonia + NAD+ + H2O <=> Hydroxylamine + NADH + H+ (R00143, EC 1.7.99.1). Catalysed by nitrite reductase (NO-forming) / hydroxylamine reductase: Tmz1t_2618.
- 2-Nitropropane => Nitrite. Ethylnitronate + Oxygen + Reduced FMN <=> Acetaldehyde + Nitrite + FMN + H2O (R00025, EC 1.13.12.16). Catalysed by nitronate monooxygenase: Tmz1t_1184.

Other genes on the map:
- Tmz1t_1145: nitrite transporter [K02575]
- Tmz1t_2636: nitrate/nitrite antiporter [K02575]
- Tmz1t_2637: major facilitator superfamily MFS_1 [K02575]

Modules complete in this genome:
- Denitrification, nitrate => nitrogen (M00529)
- Assimilatory nitrate reduction, nitrate => ammonia (M00531)
